Folate Metabolism in Cardinium endosymbiont cBtQ1 of Bemisia tabaci
Subsystem of EMBL GEMs Cardinium endosymbiont cBtQ1 of Bemisia tabaci, a genome-scale metabolic model of Cardinium endosymbiont cBtQ1 of Bemisia tabaci. It holds 8 reactions and 2 genes.
The model file names no subsystems; reactions are grouped by the subsystem or pathway that their identifiers have in BiGG, VMH, KEGG or MetaCyc, so a group may be only a fragment of its pathway.

reaction | equation | compartment | EC | gene rule | PMID
FTCD: Formimidoyltransferase cyclodeaminase reversible | 2 H+ + 5forthf c -> 5,10-Methenyltetrahydrofolate + Ammonium | cytosol | 4.3.1.4 | - | -
MTHFC: Methenyltetrahydrofolate cyclohydrolase | H2O + 5,10-Methenyltetrahydrofolate <-> 10-Formyltetrahydrofolate + H+ | cytosol | 3.5.4.9 | - | -
MTHFD: Methylenetetrahydrofolate dehydrogenase (NADP) | 5,10-Methylenetetrahydrofolate + NADP+ <-> 5,10-Methenyltetrahydrofolate + NADPH | cytosol | 1.5.1.5 | - | -
THFAT: Tetrahydrofolate aminomethyltransferase | H2O + 5,10-Methenyltetrahydrofolate -> 5-Formyltetrahydrofolate + H+ | cytosol | 2.1.2.10 | WP_084303074.1 | -
FOMETRi: Aminomethyltransferase | 5-Formyltetrahydrofolate + H+ -> H2O + 5,10-Methenyltetrahydrofolate | cytosol | 2.1.2.10 | - | -
GLUFORT: Formimidoyltransferase cyclodeaminase | L-Glutamate + 5forthf c <-> H+ + 5,6,7,8-Tetrahydrofolate + N-Formimidoyl-L-glutamate | cytosol | 4.3.1.4 | - | -
DHFOR2: Dihydrofolate reductase | 7,8-Dihydrofolate + NADP+ <-> NADPH + Folate | cytosol | - | WP_034576523.1 | -
FOLR2: Folate reductase | NADPH + Folate -> 7,8-Dihydrofolate + NADP+ | cytosol | 1.5.1.3 | WP_034576523.1 | -